Organism: Coprobacter fastidiosus NSB1 = JCM 33896. Proteins placed by automatic annotation (unreviewed entries).

Sub-pathway: adenosylcobalamin from cob(II)yrinate a,c-diamide
Step 2 of 7: corrinoid adenosyltransferase (EC 2.5.1.17). Genes: BC742_1037 (A0A495WCP4)
  2 cob(II)yrinate a,c diamide + reduced [electron-transfer flavoprotein] + 2 ATP = 2 adenosylcob(III)yrinate a,c-diamide + 2 triphosphate + oxidized [electron-transfer flavoprotein] + 3 H(+) [RHEA:11528]
  2 cob(II)alamin + reduced [electron-transfer flavoprotein] + 2 ATP = 2 adenosylcob(III)alamin + 2 triphosphate + oxidized [electron-transfer flavoprotein] + 3 H(+) [RHEA:28671]

Pathway: adenosylcobalamin biosynthesis (cofactor biosynthesis) in Coprobacter fastidiosus NSB1 = JCM 33896.
